Purine metabolism in Caryophanon latum DSM 14151
Subsystem of EMBL GEMs Caryophanon latum DSM 14151, a genome-scale metabolic model of Caryophanon latum DSM 14151. It holds 3 reactions and 3 genes.
The model file names no subsystems; reactions are grouped by the subsystem or pathway that their identifiers have in BiGG, VMH, KEGG or MetaCyc, so a group may be only a fragment of its pathway.

- ATP + Deoxyadenosine => ADP + DAMP + H+ in the cytosol. Deoxyadenosine kinase (EC 2.7.1.76), encoded by WP_066462709.1.
- ATP + Deoxyguanosine => ADP + DGMP + H+ in the cytosol. Deoxyguanosine kinase (EC 2.7.1.113, 2.7.1.145, 2.7.1.74), encoded by WP_066462708.1.
- ATP + IDP => ADP + ITP in the cytosol. Nucleoside diphosphate kinase  ATPIDP (EC 2.7.4.6), encoded by WP_066465142.1.

Genes: WP_066462709.1, WP_066462708.1, WP_066465142.1